Manes.09G056100 targets
Manihot esculenta, PlantRegMap

Method: promoter motif matches that lie in conserved elements or pass the FunTFBS conservation filter

Targets with a functional binding site (FunTFBS) (99):
Manes.01G004600, Manes.01G027200, Manes.01G104700, Manes.01G133900, Manes.01G193700, Manes.01G232000, Manes.01G232600, Manes.01G239000, Manes.01G255800, Manes.02G015400, Manes.02G061100, Manes.02G096700, Manes.02G121300, Manes.02G128600, Manes.02G140400, Manes.02G146300, Manes.03G004500, Manes.03G023000, Manes.03G150300, Manes.03G177900, Manes.03G201700, Manes.04G009500, Manes.04G015200, Manes.04G071500, Manes.04G074700,
Manes.04G076400, Manes.04G113900, Manes.04G129900, Manes.04G130000, Manes.05G016200, Manes.05G024700, Manes.05G050200, Manes.05G107700, Manes.05G118400, Manes.05G121400, Manes.05G146600, Manes.05G147200, Manes.05G160600, Manes.05G172200, Manes.06G074500, Manes.06G089800, Manes.06G111800, Manes.06G128200, Manes.06G159400, Manes.07G094300, Manes.07G119400, Manes.07G124500, Manes.07G130000, Manes.08G011200, Manes.08G096900,
Manes.08G116600, Manes.08G152500, Manes.09G131600, Manes.09G140000, Manes.10G080100, Manes.10G117300, Manes.11G038100, Manes.11G038200, Manes.11G068500, Manes.11G073200, Manes.11G087300, Manes.11G093000, Manes.11G099200, Manes.11G132300, Manes.11G162300, Manes.12G034900, Manes.12G035000, Manes.12G051600, Manes.12G087700, Manes.12G116800, Manes.13G005700, Manes.13G031100, Manes.13G035400, Manes.13G035500, Manes.13G069600,
Manes.13G112600, Manes.14G009500, Manes.14G022100, Manes.14G071100, Manes.15G002500, Manes.15G026500, Manes.15G027400, Manes.15G047000, Manes.15G051200, Manes.15G055400, Manes.15G096500, Manes.15G154300, Manes.15G167500, Manes.16G060500, Manes.16G069200, Manes.17G055700, Manes.17G076600, Manes.18G018200, Manes.18G020300, Manes.18G021600, Manes.18G073400, Manes.18G081400, Manes.S019600, Manes.S036400

Targets with a motif in a conserved element (336):
Manes.01G010000 Manes.01G024300 Manes.01G035000 Manes.01G067700 Manes.01G070000 Manes.01G075700 Manes.01G092100 Manes.01G094200 Manes.01G118200 Manes.01G131300 Manes.01G151800 Manes.01G160800 Manes.01G162300 Manes.01G169400 Manes.01G172100 Manes.01G185500 Manes.01G203800 Manes.01G228300 Manes.01G229900 Manes.01G230000 Manes.01G231500 Manes.01G239500 Manes.01G247500 Manes.01G249900 Manes.01G250000
Manes.01G250800 Manes.01G253000 Manes.01G254700 Manes.01G255000 Manes.01G263300 Manes.02G000900 Manes.02G006000 Manes.02G032500 Manes.02G043500 Manes.02G076700 Manes.02G080700 Manes.02G089900 Manes.02G100100 Manes.02G119900 Manes.02G126600 Manes.02G146100 Manes.02G158900 Manes.02G163700 Manes.02G192400 Manes.03G021500 Manes.03G051800 Manes.03G063500 Manes.03G085600 Manes.03G140900 Manes.03G148800
Manes.03G149600 Manes.03G165300 Manes.03G168700 Manes.03G168800 Manes.03G169700 Manes.03G178900 Manes.03G199900 Manes.03G203400 Manes.03G204600 Manes.04G008500 Manes.04G011400 Manes.04G012600 Manes.04G030400 Manes.04G059500 Manes.04G061500 Manes.04G085200 Manes.04G088800 Manes.04G094200 Manes.04G101600 Manes.04G124900 Manes.04G146400 Manes.04G165400 Manes.05G004000 Manes.05G012000 Manes.05G013500
Manes.05G015700 Manes.05G018500 Manes.05G018600 Manes.05G026700 Manes.05G032800 Manes.05G033500 Manes.05G041000 Manes.05G043700 Manes.05G046200 Manes.05G061400 Manes.05G063700 Manes.05G065300 Manes.05G071500 Manes.05G084300 Manes.05G087000 Manes.05G089600 Manes.05G090500 Manes.05G106400 Manes.05G110000 Manes.05G124100 Manes.05G133600 Manes.05G135800 Manes.05G142000 Manes.05G153200 Manes.05G154200
Manes.05G155200 Manes.05G167100 Manes.05G174500 Manes.05G176700 Manes.05G177400 Manes.05G180500 Manes.05G202700 Manes.06G008200 Manes.06G010600 Manes.06G048300 Manes.06G066900 Manes.06G072000 Manes.06G078900 Manes.06G083700 Manes.06G085600 Manes.06G086000 Manes.06G086100 Manes.06G090100 Manes.06G091600 Manes.06G093900 Manes.06G094100 Manes.06G099600 Manes.06G103300 Manes.06G104500 Manes.06G113600
Manes.06G116400 Manes.06G116700 Manes.06G121500 Manes.06G127300 Manes.06G131000 Manes.06G135400 Manes.06G139900 Manes.06G143000 Manes.06G144100 Manes.06G146900 Manes.06G158800 Manes.06G163500 Manes.06G164600 Manes.06G176700 Manes.07G020100 Manes.07G024700 Manes.07G035300 Manes.07G044900 Manes.07G063600 Manes.07G071800 Manes.07G093800 Manes.07G098700 Manes.07G102000 Manes.07G106700 Manes.07G122500
Manes.07G124800 Manes.07G130100 Manes.07G135600 Manes.07G140200 Manes.07G142100 Manes.08G031700 Manes.08G033700 Manes.08G046500 Manes.08G074200 Manes.08G079200 Manes.08G080400 Manes.08G080600 Manes.08G081300 Manes.08G081500 Manes.08G100100 Manes.08G104100 Manes.08G115100 Manes.08G135000 Manes.08G151500 Manes.08G159000 Manes.08G168100 Manes.08G171000 Manes.09G032500 Manes.09G035600 Manes.09G046800
Manes.09G057400 Manes.09G095600 Manes.09G095800 Manes.09G105200 Manes.10G007200 Manes.10G008900 Manes.10G011900 Manes.10G017800 Manes.10G021200 Manes.10G023500 Manes.10G025500 Manes.10G029300 Manes.10G033600 Manes.10G042300 Manes.10G042400 Manes.10G044900 Manes.10G052900 Manes.10G063800 Manes.10G094400 Manes.10G111600 Manes.10G123200 Manes.10G145700 Manes.11G017400 Manes.11G069400 Manes.11G086600
Manes.11G088000 Manes.11G090400 Manes.11G091500 Manes.11G097300 Manes.11G100100 Manes.11G125200 Manes.11G125300 Manes.11G126600 Manes.11G134600 Manes.11G137200 Manes.11G153300 Manes.11G159200 Manes.12G006900 Manes.12G009600 Manes.12G011500 Manes.12G017100 Manes.12G018300 Manes.12G026400 Manes.12G031300 Manes.12G048000 Manes.12G066300 Manes.12G067400 Manes.12G087300 Manes.12G088600 Manes.12G097000
Manes.12G107400 Manes.12G111300 Manes.12G141200 Manes.12G143500 Manes.13G012400 Manes.13G016200 Manes.13G024500 Manes.13G025100 Manes.13G028600 Manes.13G037700 Manes.13G073500 Manes.13G091100 Manes.13G127100 Manes.13G128800 Manes.13G143500 Manes.14G002800 Manes.14G002900 Manes.14G003100 Manes.14G003500 Manes.14G007500 Manes.14G013600 Manes.14G017100 Manes.14G018500 Manes.14G024200 Manes.14G035300
Manes.14G043300 Manes.14G054200 Manes.14G054600 Manes.14G056200 Manes.14G056300 Manes.14G065100 Manes.14G079000 Manes.14G086200 Manes.14G089300 Manes.14G092500 Manes.14G095800 Manes.14G098500 Manes.14G100300 Manes.14G102600 Manes.14G106500 Manes.14G108200 Manes.14G113600 Manes.14G128700 Manes.14G138700 Manes.14G141400 Manes.15G005200 Manes.15G006600 Manes.15G018800 Manes.15G036200 Manes.15G037000
Manes.15G039300 Manes.15G049500 Manes.15G060500 Manes.15G078200 Manes.15G081900 Manes.15G107900 Manes.15G120900 Manes.15G127300 Manes.15G127800 Manes.15G132400 Manes.15G136100 Manes.15G145700 Manes.15G157400 Manes.15G159900 Manes.15G173400 Manes.15G176400 Manes.16G006000 Manes.16G012600 Manes.16G019700 Manes.16G020700 Manes.16G033400 Manes.16G048500 Manes.16G080600 Manes.16G083800 Manes.16G087300
Manes.16G109500 Manes.16G110700 Manes.16G115400 Manes.16G132600 Manes.17G008700 Manes.17G013600 Manes.17G017500 Manes.17G041900 Manes.17G055100 Manes.17G058500 Manes.17G068500 Manes.17G081900 Manes.17G096600 Manes.17G097100 Manes.17G106600 Manes.17G108500 Manes.17G119500 Manes.18G003900 Manes.18G021100 Manes.18G022100 Manes.18G037600 Manes.18G037900 Manes.18G044100 Manes.18G049600 Manes.18G051100
Manes.18G058400 Manes.18G065500 Manes.18G077600 Manes.18G091300 Manes.18G092500 Manes.18G095000 Manes.18G101300 Manes.S008600 Manes.S010700 Manes.S086100 Manes.S098300
